Pathway: beta-Lactam resistance - Helicobacter pylori 26695
KEGG pathway heo01501
Organism: Helicobacter pylori 26695 (Prokaryotes > Bacteria > Campylobacterota > Helicobacter)
Genes are placed on KEGG's reference pathway by orthology. The organism may not use every step.
Class: Human Diseases > Drug resistance: antimicrobial

The beta-lactam antibiotics are the most widely used group of antibiotics, which exert their effect by interfering with the structural crosslinking of peptidoglycans in bacterial cell walls. Over the past decades, a rapid increase in the number of beta-lactam-resistant clinical isolates is observed. Bacterial resistance to beta-lactam antibiotics can be achieved by any of the following strategies: producing inactivating enzymes called beta-lactamases, altering the beta-lactam targets of penicillin-binding proteins (PBPs), reducing transport of beta-lactams into the periplasmic space via changes in porins, and using the mechanisms for exclusion of beta-lactams by way of efflux pumps. Resistance may result from intrinsic properties of organisms, through gene mutations, and through plasmid- and transposon-specified genes.

## Interactions and regulation (reference wiring, genes placed by orthology)
* Key: -> activation, -| inhibition, => induced expression, =| repressed expression, --- binding, -+- dissociation, ..> indirect effect, -/- lost interaction, ... state change.
* beta-Lactam antibiotics -| C694_03085 [mrcA]; C694_08110 [mrdA]; C694_08060 [ftsI]; C694_03135 [acrA]

## Genes
* C694_03135: membrane fusion protein (mtrC) [K03585]
* C694_03085: penicillin-binding protein 1A (PBP-1A) [K05366; EC 2.4.99.28, 3.4.16.4]
* C694_08110: penicillin-binding protein 2 [K05515; EC 3.4.16.4]
* C694_08060: cell division protein (ftsI) [K03587; EC 3.4.16.4]
